Coenzyme A biosynthesis in Flavivirga aquatica

Class: Cofactor biosynthesis. Proteins placed by automatic annotation (unreviewed entries).

Sub-pathway: CoA from (R)-pantothenate
Step 1 of 5: pantothenate kinase (EC 2.7.1.33). Genes: coaX (A8C32_13745, A0A1E5TCB0)
  (R)-pantothenate + ATP = (R)-4'-phosphopantothenate + ADP + H(+) [RHEA:16373]
Step 3 of 5: phosphopantothenoylcysteine decarboxylase (EC 4.1.1.36); phosphopantothenate--cysteine ligase (CTP) (EC 6.3.2.5). Genes: coaBC (A8C32_06035, A0A1E5SI15)
  N-[(R)-4-phosphopantothenoyl]-L-cysteine + H(+) = (R)-4'-phosphopantetheine + CO2 [RHEA:16793]
  (R)-4'-phosphopantothenate + L-cysteine + CTP = N-[(R)-4-phosphopantothenoyl]-L-cysteine + CMP + diphosphate + H(+) [RHEA:19397]
Step 4 of 5: pantetheine-phosphate adenylyltransferase (EC 2.7.7.3). Genes: coaD (A8C32_07790, A0A1E5SK44)
  (R)-4'-phosphopantetheine + ATP + H(+) = 3'-dephospho-CoA + diphosphate [RHEA:19801]
Step 5 of 5: dephospho-CoA kinase (EC 2.7.1.24). Genes: coaE (A8C32_06000, A0A1E5SI07)
  3'-dephospho-CoA + ATP = ADP + CoA + H(+) [RHEA:18245]
